Organism: Streptomyces olivoverticillatus. Proteins placed by automatic annotation (unreviewed entries).

Member: glutamate--cysteine ligase (EC 6.3.2.2). Genes: egtA (FHS39_002239, A0A7W7PL91)
  L-cysteine + L-glutamate + ATP = gamma-L-glutamyl-L-cysteine + ADP + phosphate + H(+) [RHEA:13285]
Member: L-histidine N(alpha)-methyltransferase (EC 2.1.1.44). Genes: egtD (FHS39_002236, A0A7W7LMZ4)
  L-histidine + 3 S-adenosyl-L-methionine = hercynine + 3 S-adenosyl-L-homocysteine + 3 H(+) [RHEA:38471]
Member: gamma-glutamyl hercynylcysteine S-oxide synthase (EC 1.14.99.50). Genes: egtB (FHS39_002238, A0A7W7PKG7)
  gamma-L-glutamyl-L-cysteine + hercynine + O2 = gamma-L-glutamyl-hercynylcysteine S-oxide + H2O [RHEA:42672]
Member: gamma-glutamyl hercynylcysteine S-oxide hydrolase (EC 3.5.1.118). Genes: egtC (FHS39_002237, A0A7W7LP51)
  gamma-L-glutamyl-hercynylcysteine S-oxide + H2O = S-(hercyn-2-yl)-L-cysteine S-oxide + L-glutamate [RHEA:42684]

Pathway: ergothioneine biosynthesis (amino-acid biosynthesis) in Streptomyces olivoverticillatus.
